Organism: Rhizobacter terrae. Proteins placed by automatic annotation (unreviewed entries).

Member: glutathione gamma-glutamate hydrolase (EC 3.4.19.13); gamma-glutamyltransferase (EC 2.3.2.2). Genes: ggt (DZC73_17170, A0A3N7JYB0)
  an S-substituted glutathione + H2O = an S-substituted L-cysteinylglycine + L-glutamate [RHEA:59468]
  an N-terminal (5-L-glutamyl)-[peptide] + an alpha-amino acid = 5-L-glutamyl amino acid + an N-terminal L-alpha-aminoacyl-[peptide] [RHEA:23904]
  glutathione + H2O = L-cysteinylglycine + L-glutamate [RHEA:28807]

Pathway: glutathione metabolism (sulfur metabolism) in Rhizobacter terrae.
